A KEGG organism pathway
Organism: Sinirhodobacter sp. HNIBRBA609 (Prokaryotes > Bacteria > Alphaproteobacteria > Paenirhodobacter)
The steps and any description are KEGG's general ones. This genome's genes are matched to them by orthology.

## Reactions
* Chloroacetaldehyde => Chloroacetic acid. Chloroacetaldehyde + NAD+ + H2O <=> Chloroacetic acid + NADH + H+ (R05286, EC 1.2.1.3). Catalysed by aldehyde dehydrogenase (NAD+): O5O51_02055, O5O51_12505, O5O51_14670.
* Chloroacetic acid => Glycolate. Chloroacetic acid + H2O <=> Glycolate + Hydrochloric acid (R05287, EC 3.8.1.2). Catalysed by 2-haloacid dehalogenase: O5O51_09485.
* trans-3-Chloro-2-propene-1-ol => trans-3-Chloroallyl aldehyde. trans-3-Chloro-2-propene-1-ol + NAD+ <=> trans-3-Chloroallyl aldehyde + NADH + H+ (R05233, EC 1.1.1.1). Catalysed by S-(hydroxymethyl)glutathione dehydrogenase / alcohol dehydrogenase: O5O51_02285.
* trans-3-Chloroallyl aldehyde => trans-3-Chloroacrylic acid. trans-3-Chloroallyl aldehyde + H2O <=> trans-3-Chloroacrylic acid + 2 H+ (R05237, EC 1.2.1.3). Catalysed by aldehyde dehydrogenase (NAD+): O5O51_02055, O5O51_12505, O5O51_14670.
* cis-3-Chloro-2-propene-1-ol => cis-3-Chloroallyl aldehyde. cis-3-Chloro-2-propene-1-ol + NAD+ <=> cis-3-Chloroallyl aldehyde + NADH + H+ (R05234, EC 1.1.1.1). Catalysed by S-(hydroxymethyl)glutathione dehydrogenase / alcohol dehydrogenase: O5O51_02285.
* cis-3-Chloroallyl aldehyde => cis-3-Chloroacrylic acid. cis-3-Chloroallyl aldehyde + H2O <=> cis-3-Chloroacrylic acid + 2 H+ (R05238, EC 1.2.1.3). Catalysed by aldehyde dehydrogenase (NAD+): O5O51_02055, O5O51_12505, O5O51_14670.

## Other genes on the map
* O5O51_13560: HAD family phosphatase

This pathway is Chloroalkane and chloroalkene degradation - Sinirhodobacter sp. HNIBRBA609.
KEGG pathway sinr00625
Class: Metabolism > Xenobiotics biodegradation and metabolism
